Siroheme biosynthesis in Bipolaris maydis C5

Class: Porphyrin-containing compound metabolism. Proteins placed by automatic annotation (unreviewed entries).

Sub-pathway: sirohydrochlorin from precorrin-2
Step 1 of 1: precorrin-2 dehydrogenase (EC 1.3.1.76). Genes: COCHEDRAFT_1198444 (M2UD53)
  precorrin-2 + NAD(+) = sirohydrochlorin + NADH + 2 H(+) [RHEA:15613]
